Heme O biosynthesis in Hymenobacter psychrophilus

Class: Porphyrin-containing compound metabolism. Proteins placed by automatic annotation (unreviewed entries).

Sub-pathway: heme O from protoheme
Step 1 of 1: heme o synthase (EC 2.5.1.141). Genes: ctaB (SAMN04488069_104203, A0A1H3FRM0)
  heme b + (2E,6E)-farnesyl diphosphate + H2O = Fe(II)-heme o + diphosphate [RHEA:28070]
